Organism: Vanilla planifolia
Source: MapMan bin assignment (PLAZA 5.0)

Genes assigned to this bin (1):
- HPP92_006466

MapMan bin: Photosynthesis > photorespiration > glycine decarboxylase complex > glycine dehydrogenase component P-protein
Identifier: 1.3.4.1
Parent bin: Photosynthesis > photorespiration > glycine decarboxylase complex
